Organism: Capsella rubella

Inferred computationally, by protein orthology, from the curated rice pathway; names of forms and residue numbers follow that pathway's proteins.

Steps (the source gives no order):

(1) 2-dehydro-3-deoxyphosphooctonate aldolase
Equation: D-arabinose 5-phosphate + H2O + PEP => 3-deoxy-D-manno-octulosonate 8-P + Pi
Location: cytosol
Catalyst: Carubv10012219m, 3-deoxy-8-phosphooctulonate synthase activity (EC 2.5.1.55)
Where:
  D-arabinose 5-phosphate = aldehydo-D-arabinose 5-phosphate
  PEP = phosphonatoenolpyruvate
  3-deoxy-D-manno-octulosonate 8-P = 8-phospho-3-deoxy-D-manno-oct-2-ulosonic acid

(2) 3-deoxy-manno-octulosonate cytidylyltransferase
Equation: 3-deoxy-D-manno-octulosonate + CTP => CMP-3-deoxy-D-manno-octulosonate + PPi
Location: cytosol
Catalyst: Carubv10009902m, 3-deoxy-manno-octulosonate cytidylyltransferase activity (EC 2.7.7.38)
Where:
  3-deoxy-D-manno-octulosonate = keto-3-deoxy-D-manno-octulosonic acid
  CMP-3-deoxy-D-manno-octulosonate = CMP-3-deoxy-alpha-D-manno-octulosonic acid

Genes (2): Carubv10009902m, Carubv10012219m

These steps make up the pathway: CMP-KDO biosynthesis II (from D-arabinose 5-phosphate)
Plant Reactome R-CRU-1119532; GO: purine deoxyribonucleotide biosynthetic process (GO:0009153)

Parent pathway: Carbohydrate metabolism